Butanoate metabolism in Lachnospiraceae nov ERR2221148
Subsystem of AGORA2 Lachnospiraceae nov ERR2221148, a genome-scale metabolic model of Lachnospiraceae nov ERR2221148, version 2.01. It holds 7 reactions and 7 genes.
Reactions are grouped by the subsystem they have in other AGORA2 strains.

reaction | equation | compartment | EC | gene rule | PMID
acyl-CoA dehydrogenase (butanoyl-CoA) | crotonoyl-CoA(4-) + H+ + NADH <-> Butanoyl-CoA + NAD+ | cytoplasm | 1.3.8.1 | ERR2221148.contigs.RAST.CDS.7 or ERR2221148.contigs.RAST.CDS.43 | -
Acetyl-CoA:butyrate-CoA transferase, reversible | Acetate + Butanoyl-CoA <-> Acetyl-CoA + Butyrate | cytoplasm | 2.8.3.8 | ERR2221148.contigs.RAST.CDS.1528 and unknown gene | -
Acetyl-CoA:acetoacetyl-CoA transferase, reversible | Acetoacetyl-CoA + Acetate <-> Acetoacetate + Acetyl-CoA | cytoplasm | 2.8.3.8 | ERR2221148.contigs.RAST.CDS.1528 and unknown gene | -
acetyl-CoA: 4-hydroxybutanoate CoA transferase | 4-Hydroxybutanoate + Acetyl-CoA <-> 4-Hydroxybutyryl-CoA + Acetate | cytoplasm | 2.8.3.- | ERR2221148.contigs.RAST.CDS.246 | -
acetoin dehydrogenase complex | (R)-Acetoin + CoA + NAD+ <-> Acetaldehyde + Acetyl-CoA + H+ + NADH | cytoplasm | 2.3.1.190 | ERR2221148.contigs.RAST.CDS.1860 and unknown genes | -
Butyrate kinase, reversible | ATP + Butyrate <-> ADP + Butanoyl phosphate | cytoplasm | 2.7.2.7 | ERR2221148.contigs.RAST.CDS.1875 | -
Phosphate butyryltransferase (EC 2.3.1.19) | Butanoyl-CoA + phosphate <-> Butanoyl phosphate + CoA | cytoplasm | 2.3.1.19 | ERR2221148.contigs.RAST.CDS.1874 | -